Protein lipoylation via endogenous pathway in Halorubrum distributum JCM 9100

Class: Protein modification. Proteins placed by automatic annotation (unreviewed entries).

Sub-pathway: protein N(6)-(lipoyl)lysine from octanoyl-[acyl-carrier-protein]
Step 2 of 2: lipoyl synthase (EC 2.8.1.8). Genes: lipA (C465_07263, M0ES47)
  [[Fe-S] cluster scaffold protein carrying a second [4Fe-4S](2+) cluster] + N(6)-octanoyl-L-lysyl-[protein] + 2 oxidized [2Fe-2S]-[ferredoxin] + 2 S-adenosyl-L-methionine + 4 H(+) = [[Fe-S] cluster scaffold protein] + N(6)-[(R)-dihydrolipoyl]-L-lysyl-[protein] + 4 Fe(3+) + 2 hydrogen sulfide + 2 5'-deoxyadenosine + 2 L-methionine + 2 reduced [2Fe-2S]-[ferredoxin] [RHEA:16585]
